A KEGG organism pathway
Organism: Vibrio ostreae (Prokaryotes > Bacteria > other Gammaproteobacteria > Vibrio)
Derived from the reference map by orthology, which does not show that the pathway is active here.
Only part of this genome's gene assignments is listed here.

[Reaction sequence 1]
Step 1: L-Glutamate => N-Acetyl-L-glutamate. Acetyl-CoA + L-Glutamate <=> CoA + N-Acetyl-L-glutamate (R00259, EC 2.3.1.1). Catalysed by argininosuccinate lyase / amino-acid N-acetyltransferase: argH (KNV97_20105); amino-acid N-acetyltransferase: argA (KNV97_15290).
Step 2: N-Acetyl-L-glutamate => N-Acetyl-L-glutamate 5-phosphate. ATP + N-Acetyl-L-glutamate <=> ADP + N-Acetyl-L-glutamate 5-phosphate (R02649, EC 2.7.2.8). Catalysed by acetylglutamate kinase: argB (KNV97_20095).
Step 3: N-Acetyl-L-glutamate 5-phosphate => N-Acetyl-L-glutamate 5-semialdehyde. N-Acetyl-L-glutamate 5-semialdehyde + Orthophosphate + NADP+ <=> N-Acetyl-L-glutamate 5-phosphate + NADPH + H+ (R03443, EC 1.2.1.38). Catalysed by N-acetyl-gamma-glutamyl-phosphate reductase: argC (KNV97_20090).
Step 4: N-Acetyl-L-glutamate 5-semialdehyde => N-Acetylornithine. N-Acetylornithine + 2-Oxoglutarate <=> N-Acetyl-L-glutamate 5-semialdehyde + L-Glutamate (R02283, EC 2.6.1.11). Catalysed by acetylornithine/N-succinyldiaminopimelate aminotransferase: KNV97_20195.
Step 5: N-Acetylornithine => L-Ornithine. N-Acetylornithine + H2O <=> Acetate + L-Ornithine (R00669, EC 3.5.1.16). Catalysed by acetylornithine deacetylase: argE (KNV97_20085).

[Reaction sequence 2 (genes listed for only part of it)]
Step 1: Ammonia => L-Glutamine. ATP + L-Glutamate + Ammonia <=> ADP + Orthophosphate + L-Glutamine (R00253, EC 6.3.1.2). Catalysed by glutamine synthetase: glnA (KNV97_19585).
Step 2: L-Glutamine => Carbamoyl phosphate. 2 ATP + L-Glutamine + HCO3- + H2O <=> 2 ADP + Orthophosphate + L-Glutamate + Carbamoyl phosphate (R00575, EC 6.3.5.5). Catalysed by carbamoyl-phosphate synthase large subunit: carB (KNV97_15710); carbamoyl-phosphate synthase small subunit: carA (KNV97_15715).
Step 3: Carbamoyl phosphate => L-Citrulline. Carbamoyl phosphate + L-Ornithine <=> Orthophosphate + L-Citrulline (R01398, EC 2.1.3.3). Catalysed by ornithine carbamoyltransferase: KNV97_20705.
Step 4: L-Citrulline => N-(L-Arginino)succinate. Reaction R01954.
Step 5: N-(L-Arginino)succinate => L-Arginine. N-(L-Arginino)succinate <=> Fumarate + L-Arginine (R01086, EC 4.3.2.1). Catalysed by argininosuccinate lyase / amino-acid N-acetyltransferase: argH.
Step 6: L-Arginine => CO2 + Ammonia. Reaction R13308.

[Further reactions]
  N-Acetyl-L-citrulline => L-Citrulline. N-Acetyl-L-citrulline + H2O <=> Acetate + L-Citrulline (R09107, EC 3.5.1.16). Catalysed by acetylornithine deacetylase: argE.
  L-Glutamine => Ammonia. L-Glutamine + H2O <=> L-Glutamate + Ammonia (R00256, EC 3.5.1.2, 6.3.5.5). Catalysed by glutaminase: glsB (KNV97_16720); carbamoyl-phosphate synthase large subunit: carB; carbamoyl-phosphate synthase small subunit: carA.
  Urea => Ammonia + HCO3-. Urea + 2 H2O <=> HCO3- + 2 Ammonia (R13420, EC 3.5.1.5). Catalysed by urease subunit alpha: ureC (KNV97_09055); urease subunit beta: KNV97_09050; urease subunit gamma: ureA (KNV97_09045).

Name of this pathway: Arginine biosynthesis - Vibrio ostreae
KEGG pathway vos00220
Class: Metabolism > Amino acid metabolism

[Modules complete in this genome]
  Ornithine biosynthesis, glutamate => ornithine (M00028)
